Organism: Dioscorea dumetorum
Source: MapMan bin assignment (PLAZA 5.0)

Genes assigned to this bin (2):
- DDU049G0106
- DDU709G0008

MapMan bin: RNA biosynthesis > RNA polymerase II-dependent transcription > transcription co-activation > SAGA complex > DUB histone deubiquitinating module > component SUS1/ENY2
Identifier: 15.3.4.3.2.3
Parent bin: RNA biosynthesis > RNA polymerase II-dependent transcription > transcription co-activation > SAGA complex > DUB histone deubiquitinating module
